A KEGG organism pathway
Organism: Bacillus methanolicus (Prokaryotes > Bacteria > Bacilli > Bacillus)
Genes are placed on KEGG's reference pathway by orthology. The organism may not use every step.

Reactions:
* L-Aspartate => 4-Phospho-L-aspartate. ATP + L-Aspartate <=> ADP + 4-Phospho-L-aspartate (R00480, EC 2.7.2.4). Catalysed by aspartate kinase: yclM (BMMGA3_08860), dapG (BMMGA3_06390), lysC (BMMGA3_12845).
* Sulfate => Adenylyl sulfate. ATP + Sulfate <=> Diphosphate + Adenylyl sulfate (R00529, EC 2.7.7.4). Catalysed by sulfate adenylyltransferase: sat (BMMGA3_02560).
* Pyruvate + L-Aspartate 4-semialdehyde => (2S,4S)-4-Hydroxy-2,3,4,5-tetrahydrodipicolinate. L-Aspartate 4-semialdehyde + Pyruvate <=> (2S,4S)-4-Hydroxy-2,3,4,5-tetrahydrodipicolinate + H2O (R10147, EC 4.3.3.7). Catalysed by 4-hydroxy-tetrahydrodipicolinate synthase: dapA (BMMGA3_06395).
* (2S,4S)-4-Hydroxy-2,3,4,5-tetrahydrodipicolinate => 2,3,4,5-Tetrahydrodipicolinate. 2,3,4,5-Tetrahydrodipicolinate + NAD+ + H2O <=> (2S,4S)-4-Hydroxy-2,3,4,5-tetrahydrodipicolinate + NADH + H+ (R04198, EC 1.17.1.8). Catalysed by 4-hydroxy-tetrahydrodipicolinate reductase: dapB (BMMGA3_10650).
* (2S,4S)-4-Hydroxy-2,3,4,5-tetrahydrodipicolinate => 2,3,4,5-Tetrahydrodipicolinate. 2,3,4,5-Tetrahydrodipicolinate + NADP+ + H2O <=> (2S,4S)-4-Hydroxy-2,3,4,5-tetrahydrodipicolinate + NADPH + H+ (R04199, EC 1.17.1.8). Catalysed by 4-hydroxy-tetrahydrodipicolinate reductase: dapB.

Other genes on the map:
* asd (BMMGA3_06385): Aspartate-semialdehyde dehydrogenase [K00133; EC 1.2.1.11]

Name of this pathway: Monobactam biosynthesis - Bacillus methanolicus
KEGG pathway bmet00261
Class: Metabolism > Biosynthesis of other secondary metabolites
